Ectoine biosynthesis in Tropicibacter naphthalenivorans

Class: Amine and polyamine biosynthesis. Proteins placed by automatic annotation (unreviewed entries).

Sub-pathway: L-ectoine from L-aspartate 4-semialdehyde
Step 1 of 3: diaminobutyrate--2-oxoglutarate transaminase (EC 2.6.1.76). Genes: ectB (TRN7648_00793, A0A0P1G2T0)
  L-2,4-diaminobutanoate + 2-oxoglutarate = L-aspartate 4-semialdehyde + L-glutamate [RHEA:11160]
Step 2 of 3: diaminobutyrate acetyltransferase (EC 2.3.1.178). Genes: ectA (TRN7648_00792, A0A0P1GNB2)
  L-2,4-diaminobutanoate + acetyl-CoA = (2S)-4-acetamido-2-aminobutanoate + CoA + H(+) [RHEA:16901]
Step 3 of 3: ectoine synthase (EC 4.2.1.108). Genes: ectC (TRN7648_00794, A0A0P1G376)
  (2S)-4-acetamido-2-aminobutanoate = L-ectoine + H2O [RHEA:17281]
